Complex: Predicted complex HSPB9-OXLD1-PARS2
Organism: Homo sapiens
Complex Portal accession: CPX-13326

Components:
- OXLD1 (Oxidoreductase-like domain-containing protein 1, UniProt Q5BKU9)
- PARS2 (Probable proline--tRNA ligase, mitochondrial, UniProt Q7L3T8)
- HSPB9 (Heat shock protein beta-9, UniProt Q9BQS6)

hu.MAP: huMAP3_11088.1
Evidence: machine learning method evidence used in automatic assertion (ECO:0008004)